A KEGG organism pathway
Organism: Candidatus Micrarchaeum sp. A_DKE (Prokaryotes > Archaea > Microcaldota > Micrarchaeum)
The steps and any description are KEGG's general ones. This genome's genes are matched to them by orthology.
Only part of this genome's gene assignments is listed here.

Reactions
* O-Phospho-L-homoserine => L-Threonine. O-Phospho-L-homoserine + H2O <=> L-Threonine + Orthophosphate (R01466, EC 4.2.3.1). Catalysed by threonine synthase: thrC_4 (Micr_00023).
* Dihydrolipoylprotein => Lipoylprotein. Dihydrolipoylprotein + NAD+ <=> Lipoylprotein + NADH + H+ (R03815, EC 1.8.1.4). Catalysed by dihydrolipoyl dehydrogenase: lpdA_4 (Micr_00703).
* 2-Phospho-D-glycerate <=> 3-Phospho-D-glycerate (R01518, EC 5.4.2.11). Catalysed by 2,3-bisphosphoglycerate-dependent phosphoglycerate mutase: Micr_00540.

The pathway described above: Glycine, serine and threonine metabolism - Candidatus Micrarchaeum sp. A_DKE
KEGG pathway miy00260
Class: Metabolism > Amino acid metabolism
